# RNA processing > pre-mRNA splicing > spliceosome-associated non-snRNP MOS4-associated complex (MAC) > recruitment to spliceosome

Organism: Davidia involucrata
Source: MapMan bin assignment (PLAZA 5.0)

RNA processing > pre-mRNA splicing > spliceosome-associated non-snRNP MOS4-associated complex (MAC) > recruitment to spliceosome > arginine methyltransferase (PRMT5/CAU1) (2):
Dinv09449 Dinv37477

Identifier: 16.2.5.3
Parent bin: RNA processing > pre-mRNA splicing > spliceosome-associated non-snRNP MOS4-associated complex (MAC)
Child terms with annotated genes: RNA processing > pre-mRNA splicing > spliceosome-associated non-snRNP MOS4-associated complex (MAC) > recruitment to spliceosome > arginine methyltransferase (PRMT5/CAU1) (2)
